Organism: Tarenaya hassleriana
Source: MapMan bin assignment (PLAZA 5.0)

Cofactor (2):
THA.LOC104805733 THA.LOC104821611

Cofactor (1):
THA.LOC104823212

Cofactor (1):
THA.LOC104807688

Cofactor (2):
THA.LOC104810193, THA.LOC104827612

Cofactor (1):
THA.LOC104810982

MapMan bin: Cytoskeleton organisation > actin and tubulin folding > post-CCT Tubulin folding pathway > TFC tubulin folding cofactors
Identifier: 20.3.3.1
Parent bin: Cytoskeleton organisation > actin and tubulin folding > post-CCT Tubulin folding pathway
Child terms with annotated genes: Cytoskeleton organisation > actin and tubulin folding > post-CCT Tubulin folding pathway > TFC tubulin folding cofactors > cofactor (TFC-A) (2); Cytoskeleton organisation > actin and tubulin folding > post-CCT Tubulin folding pathway > TFC tubulin folding cofactors > cofactor (TFC-B) (1); Cytoskeleton organisation > actin and tubulin folding > post-CCT Tubulin folding pathway > TFC tubulin folding cofactors > cofactor (TFC-C) (1); Cytoskeleton organisation > actin and tubulin folding > post-CCT Tubulin folding pathway > TFC tubulin folding cofactors > cofactor (TFC-D) (2); Cytoskeleton organisation > actin and tubulin folding > post-CCT Tubulin folding pathway > TFC tubulin folding cofactors > cofactor (TFC-E) (1)
